External stimuli response > temperature > cold response > ICE-CBF cold acclimation transcriptional cascade > transcription factor (ICE1/2)
Sequoiadendron giganteum, MapMan bin assignment (PLAZA 5.0)

Identifier: 26.4.3.4.1
Parent bin: External stimuli response > temperature > cold response > ICE-CBF cold acclimation transcriptional cascade

Genes assigned to this bin (6):
SEGI_06552, SEGI_08360, SEGI_10286, SEGI_18086, SEGI_22962, SEGI_24371
